KBase model GCF_001278035.1: Lysine biosynthesis
Organism: Sphingopyxis sp. 113P3
8 reactions and 6 genes.
The model file names no subsystems; reactions are grouped by the subsystem or pathway that their identifiers have in BiGG, VMH, KEGG or MetaCyc, so a group may be only a fragment of its pathway.

reaction | equation | compartment | EC | gene rule | PMID
rxn03012 | L-2-Amino-6-oxopimelate → H2O + H+ + tetrahydrodipicolinate | cytosol | 3.5.99.- | - | -
Succinyl-CoA:2,3,4,5-tetrahydropyridine-2,6-dicarboxylate N-succinyltransferase | CoA + N-Succinyl-L-2-amino-6-oxopimelate → H2O + Succinyl-CoA + tetrahydrodipicolinate | cytosol | 2.3.1.117 | LH20_RS20700 | -
N-Succinyl-LL-2,6-diaminoheptanedioate amidohydrolase | H2O + N-Succinyl-L-2,6-diaminopimelate ⇌ Succinate + LL-2,6-Diaminopimelate | cytosol | 3.5.1.18 | LH20_RS00045 | -
LL-2,6-Diaminoheptanedioate 2-epimerase | LL-2,6-Diaminopimelate ⇌ meso-2,6-Diaminopimelate | cytosol | 5.1.1.7 | LH20_RS16285 | -
UDP-N-acetylmuramoyl-L-alanyl-D-glutamate:(L)-meso-2,6-diaminoheptanedioate gamma-ligase (ADP-forming) | ATP + meso-2,6-Diaminopimelate + UDP-N-acetylmuramoyl-L-alanyl-D-glutamate → ADP + Phosphate + H+ + UDP-N-acetylmuramoyl-L-alanyl-D-gamma-glutamyl-meso-2-6-diaminopimelate | cytosol | 6.3.2.13 | LH20_RS14255 | -
UDP-N-acetylmuramoyl-L-alanyl-D-glutamyl-meso-2,6-diaminoheptanedioate:D-alanyl-D-alanine ligase(ADP-forming) | ATP + Ala-Ala + UDP-N-acetylmuramoyl-L-alanyl-D-gamma-glutamyl-meso-2-6-diaminopimelate → ADP + Phosphate + H+ + UDP-N-acetylmuramoyl-L-alanyl-D-glutamyl-6-carboxy-L-lysyl-D-alanyl- D-alanine | cytosol | 6.3.2.10, 6.3.2.15 | - | -
meso-2,6-diaminoheptanedioate carboxy-lyase (L-lysine-forming) | H+ + meso-2,6-Diaminopimelate → CO2 + L-Lysine | cytosol | 4.1.1.20 | LH20_RS06115 and LH20_RS13560 | -
2,3,4,5-Tetrahydrodipicolinate:NADP+ oxidoreductase | NADPH + H+ + Dihydrodipicolinate → NADP + tetrahydrodipicolinate | cytosol | 1.3.1.26 | - | -